A KEGG organism pathway
Organism: Indicator indicator (greater honeyguide) (Eukaryotes > Animals > Birds > other Telluraves)
Genes are placed on KEGG's reference pathway by orthology. The organism may not use every step.
Only part of this genome's gene assignments is listed here.

[Reaction sequence 1 (genes listed for only part of it)]
1) Lactosylceramide => GM3. Reaction R05937.
2) GM3 => GD3. CMP-N-acetylneuraminate + GM3 <=> CMP + GD3 (R05940, EC 2.4.3.8). Catalysed by alpha-N-acetylneuraminate alpha-2,8-sialyltransferase (sialyltransferase 8A): ST8SIA1 (128971374).
3) GD3 => GT3. CMP-N-acetylneuraminate + GD3 <=> CMP + GT3 (R05947, EC 2.4.3.8). Catalysed by alpha-N-acetyl-neuraminate alpha-2,8-sialyltransferase (sialyltransferase 8E): ST8SIA5 (128979604); alpha-N-acetylneuraminate alpha-2,8-sialyltransferase (sialyltransferase 8A): ST8SIA1.

[Further reactions]
* Asialo-GM1 => GM1b. CMP-N-acetylneuraminate + Asialo-GM1 <=> CMP + GM1b (R05957, EC 2.4.3.2). Catalysed by beta-galactoside alpha-2,3-sialyltransferase (sialyltransferase 4B): ST3GAL2 (128973414).
* GM1b => GD1c. CMP-N-acetylneuraminate + GM1b <=> CMP + GD1c (R05958). Catalysed by alpha-N-acetyl-neuraminate alpha-2,8-sialyltransferase (sialyltransferase 8E): ST8SIA5.
* GM1b => GD1a. CMP-N-acetylneuraminate + GM1b <=> CMP + GD1a (R05959, EC 2.4.3.7). Catalysed by N-acetylgalactosaminide alpha-2,6-sialyltransferase (sialyltransferase 7D): ST6GALNAC4 (128976221); N-acetylgalactosaminide alpha-2,6-sialyltransferase (sialyltransferase 7E): ST6GALNAC5 (128969535).
* GM1 => GD1a. CMP-N-acetylneuraminate + GM1 <=> CMP + GD1a (R05942, EC 2.4.3.2). Catalysed by beta-galactoside alpha-2,3-sialyltransferase (sialyltransferase 4B): ST3GAL2.
* GD1a => GT1a. CMP-N-acetylneuraminate + GD1a <=> CMP + GT1a (R05943, EC 2.4.3.-). Catalysed by alpha-N-acetyl-neuraminate alpha-2,8-sialyltransferase (sialyltransferase 8E): ST8SIA5.
* GM1 => GM2. GM1 + H2O <=> GM2 + D-Galactose (R06010, EC 3.2.1.23). Catalysed by beta-galactosidase: GLB1 (128970094).
* GD1b => GT1b. CMP-N-acetylneuraminate + GD1b <=> CMP + GT1b (R05949, EC 2.4.3.2). Catalysed by beta-galactoside alpha-2,3-sialyltransferase (sialyltransferase 4B): ST3GAL2.
* GT1b => GQ1b. CMP-N-acetylneuraminate + GT1b <=> CMP + GQ1b (R05950, EC 2.4.99.-). Catalysed by alpha-N-acetyl-neuraminate alpha-2,8-sialyltransferase (sialyltransferase 8E): ST8SIA5.

Name of this pathway: Glycosphingolipid biosynthesis - ganglio series - Indicator indicator (greater honeyguide)
KEGG pathway iin00604
Class: Metabolism > Glycan biosynthesis and metabolism
